Pathway: D-Amino acid metabolism - Halomonas qinghailakensis
KEGG pathway hqn00470
Organism: Halomonas qinghailakensis (Prokaryotes > Bacteria > other Gammaproteobacteria > Halomonas)
Derived from the reference map by orthology, which does not show that the pathway is active here.
Only part of this genome's gene assignments is listed here.
Class: Metabolism > Metabolism of other amino acids

[Reactions]
L-Arginine <=> D-Arginine (R00567, EC 5.1.1.10). Catalysed by amino-acid racemase: alr (M0220_14175).
L-Alanine <=> D-Alanine (R00401, EC 5.1.1.1). Catalysed by alanine racemase: alr (M0220_11610).
L-Glutamine <=> D-Glutamine (R00579, EC 5.1.1.10). Catalysed by amino-acid racemase: alr.
D-Glutamate => UDP-N-acetylmuramoyl-L-alanyl-D-glutamate. ATP + UDP-N-acetylmuramoyl-L-alanine + D-Glutamate <=> ADP + Orthophosphate + UDP-N-acetylmuramoyl-L-alanyl-D-glutamate (R02783, EC 6.3.2.9). Catalysed by UDP-N-acetylmuramoylalanine--D-glutamate ligase: murD (M0220_14865).
L-Glutamate <=> D-Glutamate (R00260, EC 5.1.1.3). Catalysed by glutamate racemase: murI (M0220_02515).
L-Serine <=> D-Serine (R00589, EC 5.1.1.10). Catalysed by amino-acid racemase: alr.
L-Ornithine <=> D-Ornithine (R00672, EC 5.1.1.10). Catalysed by amino-acid racemase: alr.
L-Cysteine <=> D-Cysteine (R00903, EC 5.1.1.10). Catalysed by amino-acid racemase: alr.
LL-2,6-Diaminoheptanedioate <=> meso-2,6-Diaminoheptanedioate (R02735, EC 5.1.1.7). Catalysed by diaminopimelate epimerase: dapF (M0220_08185).
meso-2,6-Diaminoheptanedioate => L-Lysine. meso-2,6-Diaminoheptanedioate <=> L-Lysine + CO2 (R00451, EC 4.1.1.20). Catalysed by diaminopimelate decarboxylase: lysA (M0220_08180).
L-Lysine <=> D-Lysine (R00460, EC 5.1.1.10). Catalysed by amino-acid racemase: alr.
